L-ascorbate biosynthesis in Saccharomonospora xinjiangensis XJ-54

Class: Cofactor biosynthesis. Proteins placed by automatic annotation (unreviewed entries).

Other members. Genes: SacxiDRAFT_2012 (I0V295)
